Pathway: C5-Branched dibasic acid metabolism - Candidatus Mycalebacterium zealandia
KEGG pathway mzl00660
Organism: Candidatus Mycalebacterium zealandia (Prokaryotes > Bacteria > Thermodesulfobacteriota > Mycalebacterium)
Projected from a reference pathway through KEGG orthologs, so not all of it need apply to this organism.
Only part of this genome's gene assignments is listed here.
Class: Metabolism > Carbohydrate metabolism

Isoleucine biosynthesis, pyruvate => 2-oxobutanoate (module M00535, partly present)
(1) Pyruvate => (R)-2-Methylmalate. Reaction R07399.
(2) (R)-2-Methylmalate <=> 2-Methylmaleate. (R)-2-Methylmalate <=> 2-Methylmaleate + H2O (R03896, EC 4.2.1.35). Catalysed by 3-isopropylmalate/(R)-2-methylmalate dehydratase large subunit: leuC (GKS04_05605); 3-isopropylmalate/(R)-2-methylmalate dehydratase small subunit: leuD (GKS04_05610).
(3) 2-Methylmaleate <=> D-erythro-3-Methylmalate. 2-Methylmaleate + H2O <=> D-erythro-3-Methylmalate (R03898, EC 4.2.1.35). Catalysed by 3-isopropylmalate/(R)-2-methylmalate dehydratase large subunit: leuC; 3-isopropylmalate/(R)-2-methylmalate dehydratase small subunit: leuD.
(4) D-erythro-3-Methylmalate <=> 2-Oxobutanoate. 2-Oxobutanoate + CO2 + NADH + H+ <=> D-erythro-3-Methylmalate + NAD+ (R00994, EC 1.1.1.85). Catalysed by 3-isopropylmalate dehydrogenase: leuB (GKS04_02155).

Further reactions
Pyruvate => (S)-2-Acetolactate. (S)-2-Acetolactate + CO2 <=> 2 Pyruvate (R00226, EC 2.2.1.6). Catalysed by acetolactate synthase I/II/III large subunit: ilvB (GKS04_04930); acetolactate synthase I/III small subunit: ilvN (GKS04_04925).
L-erythro-3-Methylmalyl-CoA <=> 2-Methylfumaryl-CoA. L-erythro-3-Methylmalyl-CoA <=> 2-Methylfumaryl-CoA + H2O (R05076, EC 4.2.1.148). Catalysed by 2-methylfumaryl-CoA hydratase: GKS04_00045.
Itaconate <=> Itaconyl-CoA. ATP + Itaconate + CoA <=> ADP + Orthophosphate + Itaconyl-CoA (R02404, EC 6.2.1.5). Catalysed by succinyl-CoA synthetase alpha subunit: sucD (GKS04_02635); succinyl-CoA synthetase beta subunit: sucC (GKS04_03505).
